One subsystem of EMBL GEMs Austwickia chelonae NBRC 105200, a genome-scale metabolic model of Austwickia chelonae NBRC 105200: 6 reactions and 5 genes.
The model file names no subsystems; reactions are grouped by the subsystem or pathway that their identifiers have in BiGG, VMH, KEGG or MetaCyc, so a group may be only a fragment of its pathway.

- L-Glutamine + H2O => L-Glutamate + Ammonium in the periplasm. Glutaminase (EC 6.3.5.5), encoded by WP_081578169.1.
- ATP + L-Glutamate + Ammonium => ADP + L-Glutamine + H+ + Phosphate in the cytosol. Glutamine synthetase (EC 6.3.1.2), no gene assigned.
- L-Glutamine + H2O => L-Glutamate + Ammonium in the cytosol. Glutaminase (EC 6.3.5.5), encoded by WP_081578169.1.
- L-Glutamate + H2O + NAD+ => 2-Oxoglutarate + H+ + NADH + Ammonium in the cytosol. Glutamate dehydrogenase  NAD (EC 1.4.1.4), encoded by WP_006503120.1.
- L-Glutamate + H2O + NADP+ <=> 2-Oxoglutarate + H+ + NADPH + Ammonium in the cytosol. Glutamate dehydrogenase (NADP) (EC 1.4.1.4), encoded by WP_006503253.1.
- 2-Oxoglutarate + L-Glutamine + H+ + NADPH => 2 L-Glutamate + NADP+ in the cytosol. Glutamate synthase (NADPH) (EC 1.4.1.13), encoded by WP_006501989.1 and WP_006501990.1.

Subsystem: Glutamate metabolism